Biotin biosynthesis in Vibrio galatheae

Class: Cofactor biosynthesis. Proteins placed by automatic annotation (unreviewed entries).

Sub-pathway: 7,8-diaminononanoate from 8-amino-7-oxononanoate (SAM route)
Step 1 of 1: adenosylmethionine--8-amino-7-oxononanoate transaminase (EC 2.6.1.62). Genes: bioA (TW81_09345, A0A0F4NJX3)
  (8S)-8-amino-7-oxononanoate + S-adenosyl-L-methionine = S-adenosyl-4-methylsulfanyl-2-oxobutanoate + (7R,8S)-7,8-diammoniononanoate [RHEA:16861]

Sub-pathway: biotin from 7,8-diaminononanoate
Step 1 of 2: dethiobiotin synthase (EC 6.3.3.3). Genes: bioD (TW81_09365, A0A0F4NK12)
  (7R,8S)-7,8-diammoniononanoate + CO2 + ATP = (4R,5S)-dethiobiotin + ADP + phosphate + 3 H(+) [RHEA:15805]
Step 2 of 2: biotin synthase (EC 2.8.1.6). Genes: bioB (TW81_09350, A0A0F4NJ66)
  (4R,5S)-dethiobiotin + (sulfur carrier)-SH + 2 reduced [2Fe-2S]-[ferredoxin] + 2 S-adenosyl-L-methionine = (sulfur carrier)-H + biotin + 2 5'-deoxyadenosine + 2 L-methionine + 2 oxidized [2Fe-2S]-[ferredoxin] [RHEA:22060]

Not placed at a step:
Member: malonyl-[acyl-carrier protein] O-methyltransferase (EC 2.1.1.197). Genes: bioC (TW81_09360, A0A0F4NJD0)
  malonyl-[ACP] + S-adenosyl-L-methionine = malonyl-[ACP] methyl ester + S-adenosyl-L-homocysteine [RHEA:17105]
Member: 8-amino-7-oxononanoate synthase (EC 2.3.1.47). Genes: TW81_09355 (A0A0F4NM98)
  6-carboxyhexanoyl-[ACP] + L-alanine + H(+) = (8S)-8-amino-7-oxononanoate + holo-[ACP] + CO2 [RHEA:42288]
Member: pimeloyl-[acyl-carrier protein] methyl ester esterase (EC 3.1.1.85). Genes: bioH (TW81_04725, A0A0F4NMN2)
  6-carboxyhexanoyl-[ACP] methyl ester + H2O = 6-carboxyhexanoyl-[ACP] + methanol + H(+) [RHEA:42700]
